Organism: Cryobacterium lactosi. Proteins placed by automatic annotation (unreviewed entries).

Sub-pathway: dimethylallyl diphosphate from (2E)-4-hydroxy-3-methylbutenyl diphosphate
Step 1 of 1: 4-hydroxy-3-methylbut-2-enyl diphosphate reductase (EC 1.17.7.4). Genes: ispH (E3T61_13215, A0A4V3IX04)
  isopentenyl diphosphate + 2 oxidized [2Fe-2S]-[ferredoxin] + H2O = (2E)-4-hydroxy-3-methylbut-2-enyl diphosphate + 2 reduced [2Fe-2S]-[ferredoxin] + 2 H(+) [RHEA:24488]
  dimethylallyl diphosphate + 2 oxidized [2Fe-2S]-[ferredoxin] + H2O = (2E)-4-hydroxy-3-methylbut-2-enyl diphosphate + 2 reduced [2Fe-2S]-[ferredoxin] + 2 H(+) [RHEA:24825]

Sub-pathway: dimethylallyl diphosphate from isopentenyl diphosphate
Step 1 of 1: isopentenyl-diphosphate Delta-isomerase (EC 5.3.3.2). Genes: idi (E3T61_07910, A0A4R9BV91)
  isopentenyl diphosphate = dimethylallyl diphosphate [RHEA:23284]

Pathway: dimethylallyl diphosphate biosynthesis (isoprenoid biosynthesis) in Cryobacterium lactosi.
